Organism: Oryza alta
Source: MapMan bin assignment (PLAZA 5.0)

Genes assigned to this bin (3):
- GWHGAZTO026450
- GWHGAZTO026451
- GWHGAZTO076359

MapMan bin: RNA processing > pre-mRNA splicing > intron-lariat-RNA degrading > intron-lariat-RNA degrading enzyme (DBR1)
Identifier: 16.2.8.1
Parent bin: RNA processing > pre-mRNA splicing > intron-lariat-RNA degrading
